Organism: Candidatus Erwinia dacicola. Proteins placed by automatic annotation (unreviewed entries).

Sub-pathway: D-alanine from L-alanine
Step 1 of 1: alanine racemase (EC 5.1.1.1). Genes: alr (ACZ87_02991, A0A1E7YVJ4)
  L-alanine = D-alanine [RHEA:20249]

Pathway: D-alanine biosynthesis (amino-acid biosynthesis) in Candidatus Erwinia dacicola.
